Galactose metabolism in Mycolicibacterium parafortuitum

Class: Carbohydrate metabolism. Proteins placed by automatic annotation (unreviewed entries).

Member: UDP-glucose--hexose-1-phosphate uridylyltransferase (EC 2.7.7.12). Genes: MPP7335_02608 (A0A375YIF1)
  alpha-D-galactose 1-phosphate + UDP-alpha-D-glucose = alpha-D-glucose 1-phosphate + UDP-alpha-D-galactose [RHEA:13989]
Member: UDP-glucose 4-epimerase (EC 5.1.3.2). Genes: MPP7335_00337 (A0A375YBY8)
  UDP-alpha-D-glucose = UDP-alpha-D-galactose [RHEA:22168]
